Riboflavin biosynthesis in Hymenobacter oligotrophus

Class: Cofactor biosynthesis. Proteins placed by automatic annotation (unreviewed entries).

Sub-pathway: 2-hydroxy-3-oxobutyl phosphate from D-ribulose 5-phosphate
Step 1 of 1: 3,4-dihydroxy-2-butanone-4-phosphate synthase (EC 4.1.99.12); GTP cyclohydrolase II (EC 3.5.4.25). Genes: ribBA (D3Y59_05185, A0A3B7QYN5)
  D-ribulose 5-phosphate = (2S)-2-hydroxy-3-oxobutyl phosphate + formate + H(+) [RHEA:18457]
  GTP + 4 H2O = 2,5-diamino-6-hydroxy-4-(5-phosphoribosylamino)-pyrimidine + formate + 2 phosphate + 3 H(+) [RHEA:23704]

Sub-pathway: 5-amino-6-(D-ribitylamino)uracil from GTP
Step 2 of 4: diaminohydroxyphosphoribosylaminopyrimidine deaminase (EC 3.5.4.26); 5-amino-6-(5-phosphoribosylamino)uracil reductase (EC 1.1.1.193). Genes: ribD (D3Y59_14120, A0A3B7R257)
  2,5-diamino-6-hydroxy-4-(5-phosphoribosylamino)-pyrimidine + H2O + H(+) = 5-amino-6-(5-phospho-D-ribosylamino)uracil + NH4(+) [RHEA:21868]
  5-amino-6-(5-phospho-D-ribitylamino)uracil + NADP(+) = 5-amino-6-(5-phospho-D-ribosylamino)uracil + NADPH + H(+) [RHEA:17845]

Sub-pathway: riboflavin from 2-hydroxy-3-oxobutyl phosphate and 5-amino-6-(D-ribitylamino)uracil
Step 1 of 2: 6,7-dimethyl-8-ribityllumazine synthase (EC 2.5.1.78). Genes: ribH (D3Y59_13670, A0A3B7RFJ6)
  (2S)-2-hydroxy-3-oxobutyl phosphate + 5-amino-6-(D-ribitylamino)uracil = 6,7-dimethyl-8-(1-D-ribityl)lumazine + phosphate + 2 H2O + H(+) [RHEA:26152]
